A KEGG organism pathway
Organism: Citrobacter telavivensis (Prokaryotes > Bacteria > Enterobacteria > Citrobacter)
Derived from the reference map by orthology, which does not show that the pathway is active here.

Reactions:
  Methylphosphonate => alpha-D-Ribose 1-methylphosphonate 5-triphosphate. ATP + Methylphosphonate <=> alpha-D-Ribose 1-methylphosphonate 5-triphosphate + Adenine (R10185, EC 2.7.8.37). Catalysed by alpha-D-ribose 1-methylphosphonate 5-triphosphate synthase subunit PhnL: phnL (GBC03_06800); alpha-D-ribose 1-methylphosphonate 5-triphosphate synthase subunit PhnI: GBC03_06815; alpha-D-ribose 1-methylphosphonate 5-triphosphate synthase subunit PhnH: phnH (GBC03_06820); alpha-D-ribose 1-methylphosphonate 5-triphosphate synthase subunit PhnG: phnG (GBC03_06825).
  alpha-D-Ribose 1-methylphosphonate 5-triphosphate => alpha-D-Ribose 1-methylphosphonate 5-phosphate. alpha-D-Ribose 1-methylphosphonate 5-triphosphate + H2O <=> alpha-D-Ribose 1-methylphosphonate 5-phosphate + Diphosphate (R10186, EC 3.6.1.63). Catalysed by alpha-D-ribose 1-methylphosphonate 5-triphosphate diphosphatase: phnM (GBC03_06795).
  alpha-D-Ribose 1-methylphosphonate 5-phosphate => Methane + alpha-D-Ribose 1,2-cyclic phosphate 5-phosphate. alpha-D-Ribose 1-methylphosphonate 5-phosphate + S-Adenosyl-L-methionine + Reduced acceptor <=> alpha-D-Ribose 1,2-cyclic phosphate 5-phosphate + Methane + L-Methionine + 5'-Deoxyadenosine + Acceptor (R10204, EC 4.7.1.1). Catalysed by alpha-D-ribose 1-methylphosphonate 5-phosphate C-P lyase: phnJ (GBC03_06810).
  alpha-D-Ribose 1,2-cyclic phosphate 5-phosphate => D-Ribose 1,5-bisphosphate. alpha-D-Ribose 1,2-cyclic phosphate 5-phosphate + H2O <=> D-Ribose 1,5-bisphosphate (R10205, EC 3.1.4.55). Catalysed by phosphoribosyl 1,2-cyclic phosphate phosphodiesterase: phnP (GBC03_06780).
  2-Aminoethylphosphonate => 2-Acetamidoethylphosphonate. Acetyl-CoA + 2-Aminoethylphosphonate <=> 2-Acetamidoethylphosphonate + CoA (R11479, EC 2.3.1.280). Catalysed by (aminoalkyl)phosphonate N-acetyltransferase / [protein]-L-lysine N-acetyltransferase: phnO (GBC03_06785).

This pathway is Phosphonate and phosphinate metabolism - Citrobacter telavivensis.
KEGG pathway ctel00440
Class: Metabolism > Metabolism of other amino acids
